A KEGG organism pathway
Organism: Prunus persica (peach) (Eukaryotes > Plants > Eudicots > Rose family)
Projected from a reference pathway through KEGG orthologs, so not all of it need apply to this organism.

## Interactions and regulation (reference wiring, genes placed by orthology)
18769848 [RAB5B]/18782016 [RAB5C] binds 18789049 [PIK3C3].
18767972 [RAB7A] group (18767972 [RAB7A], 18772940 [RAB7A], 18783814 [RAB7A], 18767749 [RAB7A]) binds the complex of 18770552 [TUBA] group (18770552 [TUBA], 18774137 [TUBA], 18773569 [TUBA], 18768509 [TUBA], 18784447 [TUBA], 18789381 [TUBA]) + 18780159 [TUBB] group (18780159 [TUBB], 18776927 [TUBB], 18772621 [TUBB], 18771939 [TUBB], 18777417 [TUBB], 18786648 [TUBB], 18789474 [TUBB], 18769827 [TUBB]).
18770552 [TUBA] group binds 18780159 [TUBB] group.

## Genes
18785192: syntaxin-81 [K08492]
18787681: 25.3 kDa vesicle transport protein [K08517]
18782882: 25.3 kDa vesicle transport protein [K08517]
18769848: ras-related protein RHN1 isoform X1 [K07888]
18782016: ras-related protein RHN1 isoform X1 [K07889]
18789049: phosphatidylinositol 3-kinase, root isoform [K00914; EC 2.7.1.137]
18781851: V-type proton ATPase catalytic subunit A [K02145; EC 7.1.2.2]
18768303: V-type proton ATPase subunit B2 [K02147]
18783505: V-type proton ATPase subunit C [K02148]
18783488: V-type proton ATPase subunit D [K02149]
18777104: V-type proton ATPase subunit E [K02150]
18773197: V-type proton ATPase subunit E2 [K02150]
18772703: V-type proton ATPase subunit F [K02151]
18778003: V-type proton ATPase subunit F [K02151]
18783622: V-type proton ATPase subunit G [K02152]
18774244: V-type proton ATPase subunit G [K02152]
18788185: V-type proton ATPase subunit G 1 [K02152]
18778525: V-type proton ATPase subunit e1 [K02153]
18779290: V-type proton ATPase subunit e1 [K02153]
18774004: V-type proton ATPase subunit a1 [K02154]
18766712: V-type proton ATPase subunit a3 [K02154]
18791973: V-type proton ATPase subunit a3 [K02154]
18782442: V-type proton ATPase subunit d2 [K02146]
18787671: V-type proton ATPase subunit H [K02144]
18768326: V-type proton ATPase 16 kDa proteolipid subunit [K02155]
18771680: V-type proton ATPase 16 kDa proteolipid subunit [K02155]
18792269: V-type proton ATPase 16 kDa proteolipid subunit [K02155]
18791874: V-type proton ATPase 16 kDa proteolipid subunit [K02155]
18790394: V-type proton ATPase subunit c''1 [K03661]
18767972: ras-related protein Rab7 [K07897; EC 3.6.5.2]
18772940: ras-related protein Rab7 [K07897; EC 3.6.5.2]
18783814: ras-related protein Rab7 isoform X2 [K07897; EC 3.6.5.2]
18767749: ras-related protein Rab7 [K07897; EC 3.6.5.2]
18770552: tubulin alpha-3 chain isoform X1 [K07374]
18774137: tubulin alpha chain [K07374]
18773569: tubulin alpha-3 chain isoform X1 [K07374]
18768509: tubulin alpha chain [K07374]
18784447: tubulin alpha chain [K07374]
18789381: tubulin alpha chain [K07374]
18780159: tubulin beta chain [K07375]
18776927: tubulin beta chain [K07375]
18772621: tubulin beta chain [K07375]
18771939: tubulin beta chain [K07375]
18777417: tubulin beta chain [K07375]
18786648: tubulin beta-1 chain [K07375]
18789474: tubulin beta chain [K07375]
18769827: tubulin beta-5 chain [K07375]
18767912: putative 1-phosphatidylinositol-3-phosphate 5-kinase FAB1D [K00921; EC 2.7.1.150]
18771295: 1-phosphatidylinositol-3-phosphate 5-kinase FAB1A [K00921; EC 2.7.1.150]
18781849: 1-phosphatidylinositol-3-phosphate 5-kinase FAB1B [K00921; EC 2.7.1.150]
18793898: putative 1-phosphatidylinositol-3-phosphate 5-kinase FAB1C [K00921; EC 2.7.1.150]
18767239: protein transport protein Sec61 subunit alpha [K10956]
18779058: protein transport protein Sec61 subunit alpha [K10956]
18788779: preprotein translocase subunit SCY1, chloroplastic [K10956]
18779582: protein transport protein Sec61 subunit alpha [K10956]
18786266: protein transport protein Sec61 subunit beta [K09481]
18771982: protein transport protein Sec61 subunit beta [K09481]
18775655: protein transport protein Sec61 subunit gamma [K07342]
18776397: protein transport protein Sec61 subunit gamma [K07342]
18784392: uncharacterized protein LOC18784392 [K07342]
18774952: calreticulin [K08057]
18790953: calreticulin-3 [K08057]
18777222: calnexin homolog 1 [K08054]
18793519: calnexin homolog [K08054]
18766481: rac-like GTP-binding protein 5 [K04392]
18779137: rac-like GTP-binding protein RAC2 [K04392]
18775964: rac-like GTP-binding protein 3 [K04392]
18786327: rac-like GTP-binding protein ARAC4 isoform X2 [K04392]
18769059: rac-like GTP-binding protein ARAC1 [K04392]
18769730: rac-like GTP-binding protein ARAC7 [K04392]
18792458: rac-like GTP-binding protein 5 [K04392]

This pathway is Phagosome - Prunus persica (peach).
KEGG pathway pper04145
Class: Cellular Processes > Transport and catabolism
